A KEGG organism pathway
Organism: Bifidobacterium catenulatum subsp. kashiwanohense JCM 15439 = DSM 21854 (Prokaryotes > Bacteria > Actinomycetota > Bifidobacterium)
The steps and any description are KEGG's general ones. This genome's genes are matched to them by orthology.

## Reactions
  L-Alanine <=> D-Alanine (R00401, EC 5.1.1.1). Catalysed by alanine racemase: BBKW_0522.
  D-Alanine => D-Alanyl-D-alanine. ATP + 2 D-Alanine <=> ADP + Orthophosphate + D-Alanyl-D-alanine (R01150, EC 6.3.2.4). Catalysed by D-alanine-D-alanine ligase: BBKW_0197.
  D-Glutamate => UDP-N-acetylmuramoyl-L-alanyl-D-glutamate. ATP + UDP-N-acetylmuramoyl-L-alanine + D-Glutamate <=> ADP + Orthophosphate + UDP-N-acetylmuramoyl-L-alanyl-D-glutamate (R02783, EC 6.3.2.9). Catalysed by UDP-N-acetylmuramoylalanine--D-glutamate ligase: BBKW_1410.
  L-Glutamate <=> D-Glutamate (R00260, EC 5.1.1.3). Catalysed by glutamate racemase: BBKW_1479.
  LL-2,6-Diaminoheptanedioate <=> meso-2,6-Diaminoheptanedioate (R02735, EC 5.1.1.7). Catalysed by diaminopimelate epimerase: BBKW_1478.
  meso-2,6-Diaminoheptanedioate => L-Lysine. meso-2,6-Diaminoheptanedioate <=> L-Lysine + CO2 (R00451, EC 4.1.1.20). Catalysed by diaminopimelate decarboxylase: BBKW_1664.

## Compounds on the reference map, across all species
Pyruvate; L-Glutamate; 2-Oxoglutarate; Oxaloacetate; Glycine; L-Alanine; L-Lysine; L-Aspartate; L-Arginine; L-Glutamine; L-Serine; L-Methionine; L-Ornithine; L-Phenylalanine; Acetaldehyde; L-Cysteine; D-Alanine; Putrescine; L-Histidine; L-Proline; Phenylpyruvate; L-Threonine; D-Glutamate; D-Aspartate; 5-Aminopentanoate; 2,5-Dioxopentanoate; D-Ornithine; N-Acetyl-L-glutamate; LL-2,6-Diaminoheptanedioate; meso-2,6-Diaminoheptanedioate; UDP-N-acetylmuramoyl-L-alanyl-D-glutamate; D-Lysine; D-Serine; D-Proline; D-Arginine; D-Cysteine; D-Glutamine; D-Threonine; D-Methionine; D-Alanyl-D-alanine; 5-Amino-2-oxopentanoic acid; Hydroxyproline; 4-Methylthio-2-oxobutanoic acid; Bacitracin; Cadaverine; D-Lombricine; 5-Oxo-D-proline; D-Phenylalanine; N-Phospho-D-lombricine; 6-Amino-2-oxohexanoate; 2-Amino-4-oxopentanoic acid; cis-4-Hydroxy-D-proline; 1-Pyrroline-2-carboxylate; 5-Guanidino-2-oxopentanoate; 5-D-Glutamyl-D-glutamyl-peptide; (2R,4S)-2,4-Diaminopentanoate; O-D-Alanyl-poly(ribitol phosphate); 1-Pyrroline-4-hydroxy-2-carboxylate; D-Alanyl-alanyl-poly(glycerolphosphate); (2R,5S)-2,5-Diaminohexanoate; N-Acetyl-D-phenylalanine; 2-Amino-5-oxohexanoate; Linatine; 2-Oxo-4-hydroxy-5-aminovalerate; Pyrrole-2-carboxylate; D-Histidine; Staphylopine; (2S)-2-Amino-4-{[(1R)-1-carboxy-2-(1H-imidazol-4-yl)ethyl]amino}butanoate; N-Acetyl-D-glutamate

This pathway is D-Amino acid metabolism - Bifidobacterium catenulatum subsp. kashiwanohense JCM 15439 = DSM 21854.
KEGG pathway bks00470
Class: Metabolism > Metabolism of other amino acids

## Related pathways
  Glycolysis / Gluconeogenesis; Citrate cycle (TCA cycle); Alanine, aspartate and glutamate metabolism; Glycine, serine and threonine metabolism; Cysteine and methionine metabolism; Lysine biosynthesis; Arginine and proline metabolism; Histidine metabolism; Phenylalanine metabolism; Peptidoglycan biosynthesis; Pyruvate metabolism
